MapMan bin: Photosynthesis > photophosphorylation > photosystem II > repair and reassembly cycle > assembly factor (CYP38)
Species: Phyllostachys edulis
Database: MapMan bin assignment (PLAZA 5.0)
Identifier: 1.1.1.4.8
Parent bin: Photosynthesis > photophosphorylation > photosystem II > repair and reassembly cycle

Genes assigned to this bin (2):
- PH02Gene19358
- PH02Gene46016
